Reactions with no subsystem in Chaetoceros neogracilis
Subsystem of Chaetoceros_gracilis_photo (zimmermann-kogadeeva-group/Practical_Metabolic_modelling), a genome-scale metabolic model of Chaetoceros neogracilis. It holds 47 reactions and 1 gene.

1. argininosuccinate lyase (ASL_c)
   N-(L-Arginino)succinate => L-Arginine + Fumarate  (cytosol)

2. Delta 6 elongase (di-homo-gamma-linolenic acid forming) (ELO6DGLA_c)
   3 H+ + (6Z,9Z,12Z)-octadecatrienoyl-CoA + Malonyl-CoA + 2 NADPH => CO2 + CoA + (8Z,11Z,14Z)-eicosatrienoyl-CoA + H2O + 2 NADP+  (cytosol)

3. inositol-pentakisphosphate 2-kinase (IP52K_c)
   ATP + 1D-myo-Inositol 1,3,4,5,6-pentakisphosphate => ADP + H+ + Myo Inositol hexakisphosphate  (cytosol)

4. Agmatine deiminase (AGMDI_c)
   Agmatine + H2O => N-Carbamoylputrescine + NH4+  (cytosol)

5. Biomass component: Chlorophylls and pigments (biomass_pigm_h)
   0.041975 Beta-Carotene + 0.599689 Chlorophyll a + 0.0461837 Chlorophyll c1 + 0.101941 Chlorophyll c2 + 0.19815 Diadinoxanthin + 0.00993869 N-octadecanoylsphinganine + 0.35056 Fucoxanthin => Biomass: chlorophylls and pigments + 80 H+  (cytosol)

6. Biomass component: DNA (biomass_DNA_c)
   0.83185 dATP + 0.791852 dCTP + 0.791852 dGTP + 0.83185 dTTP => Biomass: DNA + 3.2473 Diphosphate  (cytosol)

7. Biomass component: RNA (biomass_RNA_c)
   0.799658 ATP + 0.76116 CTP + 0.76116 GTP + 0.799658 UTP => Biomass: RNA + 3.12154 Diphosphate  (cytosol)

8. Biomass component: Proteins and Amino acids (biomass_pro_c)
   1.03498 L-Alanyl-tRNA(Ala) + 0.435591 L-Arginyl-tRNA(Arg) + 0.389092 L-Asparaginyl-tRNA(Asn) + 0.389192 L-Aspartyl-tRNA(Asp) + 9.40151 ATP + 0.0379992 L-Cysteinyl-tRNA(Cys) + 0.452091 L-Glutaminyl-tRNA(Gln) + 0.452191 L-Glutamyl-tRNA(Glu) + 1.03168 Glycyl-tRNA(Gly) + 18.8029 GTP + 28.2044 H2O + 0.120798 L-Histidyl-tRNA(His) + 0.446991 L-Isoleucyl-tRNA(Ile) + 0.702386 L-Leucyl-tRNA + 0.448491 L-Lysyl-tRNA + 0.149897 L-Methionyl-tRNA + 0.46479 L-Phenylalanyl-tRNA(Phe) + 0.667686 L-Prolyl-tRNA(Pro) + 0.695786 L-Seryl-tRNA(Ser) + 0.550189 L-Threonyl-tRNA(Thr) + 0.0892982 L-Tryptophanyl-tRNA(Trp) + 0.260795 L-Tyrosyl-tRNA(Tyr) + 0.581688 L-Valyl-tRNA(Val) => 9.40151 ADP + biomass: proteins and amino acids + 18.8029 GDP + 37.6058 H+ + 28.2044 Phosphate + 1.03498 tRNA(Ala) + 0.435591 tRNA(Arg) + 0.389092 tRNA(Asn) + 0.389192 tRNA(Asp) + 0.0379992 tRNA(Cys) + 0.452091 tRNA(Gln) + 0.452191 tRNA(Glu) + 1.03168 tRNA(Gly) + 0.120798 tRNA(His) + 0.446991 tRNA(Ile) + 0.702386 tRNA(Leu) + 0.448491 tRNA(Lys) + 0.149897 tRNA(Met) + 0.46479 tRNA(Phe) + 0.667686 tRNA(Pro) + 0.695786 tRNA(Ser) + 0.550189 tRNA(Thr) + 0.0892982 tRNA(Trp) + 0.260795 tRNA(Tyr) + 0.581688 tRNA(Val)  (cytosol)

9. Biomass component: Structural Carbohydrates (biomass_struct_carb_c)
   0.585893 GDP-L-fucose + 0.125713 GDP-mannose-2-sulfate + 1.67144 GDP-mannose + 0.537927 UDP-L-arabinose + 1.14371 UDP-glucose + 1.11313 UDP-alpha-D-galactose + 0.565807 UDP-glucuronate + 0.334368 UDP-beta-L-rhamnose + 0.212752 UDP-D-xylose => biomass: carbohydrates + 2.38305 GDP + 6.29074 H+ + 3.90769 UDP  (cytosol)

10. Biomass: Plastid Membrane Lipids (biomass_plastid_lipids_h)
   0.00268795 1,2-Diacyl-sn-glycerol(14:0/16:0) + 0.0146507 1,2-Diacyl-sn-glycerol(14:0/16:1(9Z)) + 0.00182109 1,2-Diacyl-sn-glycerol(16:1(9Z)/16:1(9Z)) + 0.0185589 2-O-acyl-sulfoquinovosyl diacylglycerol(20:5(5Z,8Z,11Z,14Z,17Z)/16:0/2-O-20:5(5Z,8Z,11Z,14Z,17Z)) + 0.111354 Digalactosyl-diacylglycerol(20:5(5Z,8Z,11Z,14Z,17Z)/16:1(9Z)) + 0.173398 1,2-Diacyl-3-O-galactosyl-sn-glycerol(16:1(9Z)/16:2(9Z,12Z)) + 0.4363 1,2-Diacyl-3-O-galactosyl-sn-glycerol(16:1(9Z)/16:3(6Z,9Z,12Z)) + 0.134979 1,2-Diacyl-3-O-galactosyl-sn-glycerol(20:5(5Z,8Z,11Z,14Z,17Z)/16:4(6Z,9Z,12Z,15Z)) + 0.111354 Phosphatidylglycerol(20:5(5Z,8Z,11Z,14Z,17Z)/16:1(3E)) + 0.305647 Sulfoquinovosyl diacylglycerol(14:0/16:0) => biomass_plastid_lip + 94 H+  (cytosol)

11. Biomass component: Membrane lipids (biomass_mem_lipids_c)
   0.102038 1,2-Diacyl-sn-glycerol(22:6(4Z,7Z,10Z,13Z,16Z,19Z)/22:6(4Z,7Z,10Z,13Z,16Z,19Z)) + 0.124052 phosphatidylinositol(16:1(9Z)/16:0) + 0.0214817 Phosphatidylcholine(16:1(9Z)/18:4(6Z,9Z,12Z,15Z)) + 0.091297 Phosphatidylcholine(18:2(9Z,12Z)/18:2(9Z,12Z)) + 0.0325498 Phosphatidylcholine (20:5(5Z,8Z,11Z,14Z,17Z)/16:2(9Z,12Z)) + 0.578308 Phosphatidylcholine(20:5(5Z,8Z,11Z,14Z,17Z)/20:5(5Z,8Z,11Z,14Z,17Z)) + 0.103377 Phosphatidylethanolamine(20:5(5Z,8Z,11Z,14Z,17Z)/20:5(5Z,8Z,11Z,14Z,17Z)) + 0.171853 Sulfoquinovosyl diacylglycerol(16:1(9Z)/24:0) => Biomass: membrane lipids  (cytosol)

12. Modeling: Growth associated maintenance (GAM)
   0.03333 GAM constraint + ATP + H2O => ADP + H+ + Phosphate  (cytosol)

13. 3-phosphoglycerate phosphatase (3PGP)
   H2O + 3-Phospho-D-glycerate => Phosphate + (R)-Glycerate  (cytosol)
   Genes: g5963_t1

14. Lauroyl-CoA:acetyl-CoA C-acyltransferase (ACACT6)
   CoA + 3-Oxotetradecanoyl-CoA <=> Dodecanoyl-CoA (n-C12:0CoA) + Acetyl-CoA  (cytosol)

15. ACECOATRANS-RXN-CPD-196/ACET//CPD-195/ACETYL-COA.33., EC 2.8.3.8
   Octanoyl-CoA (n-C8:0CoA) + Acetate <=> Octanoate (n-C8:0) + Acetyl-CoA  (cytosol)

16. acyl-ACP synthetase (RXN-5741)
   Octanoate (n-C8:0) + ACP + ATP => Octanoyl-ACP (n-C8:0ACP) + AMP + Diphosphate  (cytosol)

17. 3-hydroxyacyl-CoA dehydrogenase (C4:0) (HACD1h)
   (S)-3-Hydroxybutanoyl-CoA + NAD+ <=> NADH + H+ + Acetoacetyl-CoA  (cytosol)

18. ornithine aminotransferase (ORNITHINE--OXO-ACID-AMINOTRANSFERASE-RXN)
   Ornithine + a 2-oxo carboxylate <=> L-Glutamate 5-semialdehyde + a proteinogenic amino acid + H+  (cytosol)

19. ORNITHINE--OXO-ACID-AMINOTRANSFERASE-RXN-L-ORNITHINE/PYRUVATE//L-ALPHA-ALANINE/L-GLUTAMATE_GAMMA-SEMIALDEHYDE.69., EC 2.6.1.13
   Ornithine + Pyruvate <=> L-Alanine + L-Glutamate 5-semialdehyde  (cytosol)

20. alanine-oxo-acid transaminase (ALANINE--OXO-ACID-AMINOTRANSFERASE-RXN)
   a 2-oxo carboxylate + L-Alanine <=> an L-amino acid + Pyruvate + H+  (cytosol)

21. (R)-2-hydroxy-acid:(acceptor) 2-oxidoreductase (D-2-HYDROXY-ACID-DEHYDROGENASE-RXN), EC 1.1.99.6
   D-Lactate + an oxidized electron acceptor <=> Pyruvate + a reduced electron acceptor + 2 H+  (cytosol)

22. RXN-1408
   Indole + Acetate + an oxidized electron acceptor <=> Indole 3 acetate + a reduced electron acceptor + 2 H+  (cytosol)

23. GDP-D-glucose phosphorylase (RXN-12486)
   GDP-α-D-glucose + Phosphate <=> D-Glucose 1-phosphate + GDP + H+  (cytosol)

24. isopropylmalate dehydrogenase (RXN-13158), EC 1.1.1.85
   3-Carboxy-2-hydroxy-4-methylpentanoate + NAD+ => 4-Methyl-2-oxopentanoate + CO2 + NADH  (cytosol)

25. AT2G43090.1 (RXN-13163), EC 4.2.1.33
   3-Carboxy-2-hydroxy-4-methylpentanoate <=> 3-Carboxy-3-hydroxy-4-methylpentanoate  (cytosol)

26. RXN-13405, EC 2.1.1.157
   2 S-Adenosyl-L-methionine + Sarcosine => 2 S-Adenosyl-L-homocysteine + Betaine + 2 H+  (cytosol)

27. 3-hydroxyisovaleryl-CoA hydratase (RXN-14266), EC 4.2.1.17
   3-Hydroxyisovaleryl-CoA <=> Trans-2-Methylbut-2-enoyl-CoA + H2O  (cytosol)

28. RXN-16975, EC 2.4.1.173
   UDP-glucose + Ergosterol => ergosterol 3-O-β-D-glucoside + H+ + UDP  (cytosol)

29. TRANS-2-ENOYL-COA-REDUCTASE-NAD+-RXN-CPD-10280/NAD//CPD-14282/NADH/PROTON.37.
   (2E)-tetracosenoyl-CoA + H+ + NADH => NAD+ + lignoceroyl-CoA  (cytosol)

30. ACECOATRANS-RXN-CPD-10280/ACET//TETRACOSANOATE/ACETYL-COA.42.
   lignoceroyl-CoA + Acetate => Tetracosanoate (C24:0) + Acetyl-CoA  (cytosol)

31. 3-hydroxybutyryl-CoA epimerase (5.1.2.3-RXN)
   (S)-3-Hydroxybutanoyl-CoA <=> (R)-3-Hydroxybutyryl-CoA  (cytosol)

32. RXN-11325
   Decanoate (n-C10:0) + NADPH + Oxygen + H+ => W-hydroxydecanoicacid + NADP+ + H2O  (cytosol)

33. AT1G06750.2 (RXN-12979), EC 2.7.1.176
   ATP + UDP-N-acetyl-alpha-D-glucosamine => UDP-N-acetyl-α-D-glucosamine 3'-phosphate + ADP + H+  (cytosol)

34. 1.2.1.27-RXN (_1.2.1.27-RXN)
   2-Methyl-3-oxopropanoate + CoA + NAD+ + H2O <=> Propanoyl-CoA + Bicarbonate + NADH + H+  (cytosol)

35. RXN-6601-GLUTATHIONE/CYS//L-GAMMA-GLUTAMYLCYSTEINE/CYS-GLY.50., EC 2.3.2.2
   Glutathione, reduced + L-Cysteine <=> Gamma-L-Glutamyl-L-cysteine + Cys Gly  (cytosol)

36. RXN-6222-ADP-D-GLUCOSE/Fructofuranose//DGDP/SUCROSE/PROTON.50., EC 2.4.1.13
   ADPglucose + D Fructose <=> dGDP + sucrose + H+  (cytosol)

37. RXN-16032-PALMITYL-COA/1-PALMITOYLGLYCEROL-3-PHOSPHATE//CPD0-1422/CO-A.61., EC 2.3.1.51
   Palmitoyl-CoA (C16:0) + 1-hexadecanoyl-sn-glycerol 3-phosphate <=> 1,2-dihexadecanoyl-sn-glycerol 3-phosphate + CoA  (cytosol)

38. ALDHDEHYDROG-RXN-GLYCOLALDEHYDE/NAD/WATER//GLYCOLLATE/NADH/PROTON.49., EC 1.2.1.3
   Glycolaldehyde + NAD+ + H2O <=> Glycolate + NADH + 2 H+  (cytosol)

39. ALDHDEHYDROG-RXN-CPD-665/NAD/WATER//PROPIONATE/NADH/PROTON.42., EC 1.2.1.3
   Propanal + NAD+ + H2O <=> Propionate + NADH + 2 H+  (cytosol)

40. RXN-13712-44-DIMETHYL-824-CHOLESTADIENOL/NADH/OXYGEN-MOLECULE/PROTON//CPD-4577/NAD/WATER.79., EC 1.14.13.72
   4,4 dimethyl 5alpha cholesta 8,24 dien 3beta ol + 3 NADH + 3 Oxygen + 2 H+ => 4alpha Methylzymosterol 4 carboxylate + 3 NAD+ + 4 H2O  (cytosol)

41. LACTOSE-SYNTHASE-RXN-CPD-14553/GLC//CPD-15972/UDP/PROTON.36., EC 2.4.1.22
   D-Glucose + UDP-alpha-D-galactose <=> Lactose + UDP + H+  (cytosol)

42. dimethylglycine N-methyltransferase (RXN-13406)
   3 S-Adenosyl-L-methionine + Glycine => Betaine + 3 H+ + 3 S-Adenosyl-L-homocysteine  (cytosol)

43. homocysteine desulfhydrase (RXN-15148)
   L-Homocysteine => Hydrogen sulfide + (2Z)-2-aminobut-2-enoate + 2 H+  (cytosol)

44. cytosolic dipeptidase (RXN0-6978)
   L-alanyl-L-histidine + H2O => L-Alanine + L-Histidine  (cytosol)

45. cytosolic dipeptidase (RXN0-6985)
   L-methionyl-L-alanine dipeptide + H2O => L-Methionine + L-Alanine  (cytosol)

46. 2-keto-4-methylthiobutyrate transamination (UNK6)
   L-Methionine + Indolepyruvate <=> L-Tryptophan + 4-Methylthio-2-oxobutanoic acid  (cytosol)

47. 3.5.5.1-RXN-HCN/WATER//FORMATE/AMMONIUM.28. (_3.5.5.1-RXN-HCN/WATER//FORMATE/AMMONIUM.28.)
   Cyanide ion + 2 H2O + H+ <=> Formate + NH4+  (cytosol)